Transport, periplasmatic in Curvibacter gracilis ATCC BAA 807 (part 2 of 2)
Subsystem of AGORA2 Curvibacter gracilis ATCC BAA 807, a genome-scale metabolic model of Curvibacter gracilis ATCC BAA 807, version 2.01. It holds 257 reactions.

reaction | equation | compartment | EC | gene rule | PMID
HG2tex: Hg2+ diffusion extracellular to periplasm | Hg2+ [extracellular space] <=> Hg2+ [periplasm] | several | - | - | -
HIS_Ltex: L-histidine diffusion extracellular to periplasm | L-histidine [extracellular space] <=> L-histidine [periplasm] | several | - | - | -
HISabcpp: L-histidine transport via ABC system, periplasmatic | ATP [cytosol] + H2O [cytosol] + L-histidine [periplasm] => ADP [cytosol] + H+ [cytosol] + L-histidine [cytosol] + phosphate [cytosol] | several | 3.6.3.21 | - | -
Htex: proton diffusion extracellular to periplasm | H+ [extracellular space] <=> H+ [periplasm] | several | - | - | -
ILE_Ltex: L-isoleucine diffusion extracellular to periplasm | L-isoleucine [extracellular space] <=> L-isoleucine [periplasm] | several | - | - | -
ILEabcpp: L-isoleucine transport via ABC system, periplasmatic | ATP [cytosol] + H2O [cytosol] + L-isoleucine [periplasm] => ADP [cytosol] + H+ [cytosol] + L-isoleucine [cytosol] + phosphate [cytosol] | several | - | - | -
ISETACtex: Isethionic acid diffusion extracellular to periplasm | Isethionic acid [extracellular space] <=> Isethionic acid [periplasm] | several | - | - | -
ISETACabcpp: isethionate transport via ABC system, periplasmatic | ATP [cytosol] + H2O [cytosol] + Isethionic acid [periplasm] => ADP [cytosol] + H+ [cytosol] + Isethionic acid [cytosol] + phosphate [cytosol] | several | - | - | -
Ktex: potassium diffusion extracellular to periplasm | potassium [extracellular space] <=> potassium [periplasm] | several | - | - | -
Kt1rpp: potassium transport via uniport reversible (facilitated diffusion), periplasmatic | potassium [periplasm] <=> potassium [cytosol] | several | - | - | -
ZN2t4pp: ZN2t4, periplasmatic | H+ [periplasm] + potassium [periplasm] + Zinc [cytosol] <=> H+ [cytosol] + potassium [cytosol] + Zinc [periplasm] | several | - | - | -
ZN2tex: Zinc diffusion extracellular to periplasm | Zinc [extracellular space] <=> Zinc [periplasm] | several | - | - | -
LAC_Ltex: L-lactate diffusion extracellular to periplasm | L-lactate [extracellular space] <=> L-lactate [periplasm] | several | - | - | -
L_LACt2rpp: L-Lactate Reversible Transport via Proton Symport, periplasmatic | H+ [periplasm] + L-lactate [periplasm] <=> H+ [cytosol] + L-lactate [cytosol] | several | - | - | -
LCYSTtex: L-cysteate(1-) diffusion extracellular to periplasm | L-cysteate(1-) [extracellular space] <=> L-cysteate(1-) [periplasm] | several | - | - | -
LCYSTabcpp: L-cysteate transport via ABC system, periplasmatic | L-cysteate(1-) [periplasm] + ATP [cytosol] + H2O [cytosol] => L-cysteate(1-) [cytosol] + ADP [cytosol] + H+ [cytosol] + phosphate [cytosol] | several | - | - | -
LEU_Ltex: L-leucine diffusion extracellular to periplasm | L-leucine [extracellular space] <=> L-leucine [periplasm] | several | - | - | -
LEUabcpp: L-leucine transport via ABC system, periplasmatic | ATP [cytosol] + H2O [cytosol] + L-leucine [periplasm] => ADP [cytosol] + H+ [cytosol] + L-leucine [cytosol] + phosphate [cytosol] | several | - | - | -
LYS_Ltex: L-lysine diffusion extracellular to periplasm | L-lysine [extracellular space] <=> L-lysine [periplasm] | several | - | - | -
LYSt2rpp: L-lysine reversible transport via proton symport, periplasmatic | H+ [periplasm] + L-lysine [periplasm] <=> H+ [cytosol] + L-lysine [cytosol] | several | - | - | -
LYSt3pp: L-lysine transport out via proton antiport (cytoplasm to extracellular), periplasmatic | H+ [periplasm] + L-lysine [cytosol] => H+ [cytosol] + L-lysine [periplasm] | several | - | - | -
MALTHXtex: Maltohexaose diffusion extracellular to periplasm | Maltohexaose [extracellular space] <=> Maltohexaose [periplasm] | several | - | - | -
MALTHXabcpp: maltohexaose transport via ABC system, periplasmatic | ATP [cytosol] + H2O [cytosol] + Maltohexaose [periplasm] => ADP [cytosol] + H+ [cytosol] + Maltohexaose [cytosol] + phosphate [cytosol] | several | - | - | -
MALTTRtex: maltotriose diffusion extracellular to periplasm | maltotriose [extracellular space] <=> maltotriose [periplasm] | several | - | - | -
MALTTRabcpp: Maltotriose transport via ABC system, periplasmatic | ATP [cytosol] + H2O [cytosol] + maltotriose [periplasm] => ADP [cytosol] + H+ [cytosol] + maltotriose [cytosol] + phosphate [cytosol] | several | 3.6.3 | - | -
MALTtex: Maltose diffusion extracellular to periplasm | Maltose [extracellular space] <=> Maltose [periplasm] | several | - | - | -
MALTabcpp: maltose transport via ABC system, periplasmatic | ATP [cytosol] + H2O [cytosol] + Maltose [periplasm] => ADP [cytosol] + H+ [cytosol] + Maltose [cytosol] + phosphate [cytosol] | several | 3.6.3.19 | - | -
MALTptspp: maltose transport via PEP:Pyr PTS, periplasmatic | Maltose [periplasm] + Phosphoenolpyruvate [cytosol] => Maltose 6-phosphate [cytosol] + Pyruvate [cytosol] | several | - | - | -
MAL_Ltex: (S)-malate(2-) diffusion extracellular to periplasm | L-malate [extracellular space] <=> L-malate [periplasm] | several | - | - | -
MALt2_2pp: Malate transport via proton symport (2 H), periplasmatic | 2 H+ [periplasm] + L-malate [periplasm] => 2 H+ [cytosol] + L-malate [cytosol] | several | - | - | -
MANtex: D-Mannose diffusion extracellular to periplasm | D-Mannose [extracellular space] <=> D-Mannose [periplasm] | several | - | - | -
MANptspp: D-mannose transport via PEP:Pyr PTS, periplasmatic | D-Mannose [periplasm] + Phosphoenolpyruvate [cytosol] => D-Mannose 6-phosphate [cytosol] + Pyruvate [cytosol] | several | - | - | -
METALAtex: L-methionyl-L-alanine diffusion extracellular to periplasm | L-methionyl-L-alanine [extracellular space] <=> L-methionyl-L-alanine [periplasm] | several | - | - | -
METALAabcpp: L-methionyl-L-alanine transport via ABC system, periplasmatic | ATP [cytosol] + H2O [cytosol] + L-methionyl-L-alanine [periplasm] => ADP [cytosol] + H+ [cytosol] + L-methionyl-L-alanine [cytosol] + phosphate [cytosol] | several | - | - | -
METSOX_R_Ltex: L-methionine-R-sulfoxide diffusion extracellular to periplasm | L-methionine-R-sulfoxide [extracellular space] <=> L-methionine-R-sulfoxide [periplasm] | several | - | - | -
METSOX2abcpp: L-methionine R-oxide transport via ABC system, periplasmatic | ATP [cytosol] + H2O [cytosol] + L-methionine-R-sulfoxide [periplasm] => ADP [cytosol] + H+ [cytosol] + L-methionine-R-sulfoxide [cytosol] + phosphate [cytosol] | several | - | - | -
METSOX_S_Ltex: L-Methionine Sulfoxide diffusion extracellular to periplasm | L-Methionine Sulfoxide [extracellular space] <=> L-Methionine Sulfoxide [periplasm] | several | - | - | -
METSOX1abcpp: L-methionine S-oxide transport via ABC system, periplasmatic | ATP [cytosol] + H2O [cytosol] + L-Methionine Sulfoxide [periplasm] => ADP [cytosol] + H+ [cytosol] + L-Methionine Sulfoxide [cytosol] + phosphate [cytosol] | several | - | - | -
MET_Dtex: D-Methionine diffusion extracellular to periplasm | D-Methionine [extracellular space] <=> D-Methionine [periplasm] | several | - | - | -
METDabcpp: D-methionine transport via ABC system, periplasmatic | ATP [cytosol] + H2O [cytosol] + D-Methionine [periplasm] => ADP [cytosol] + H+ [cytosol] + D-Methionine [cytosol] + phosphate [cytosol] | several | - | - | -
MET_Ltex: L-methionine diffusion extracellular to periplasm | L-methionine [extracellular space] <=> L-methionine [periplasm] | several | - | - | -
METabcpp: L-methionine transport via ABC system, periplasmatic | ATP [cytosol] + H2O [cytosol] + L-methionine [periplasm] => ADP [cytosol] + H+ [cytosol] + L-methionine [cytosol] + phosphate [cytosol] | several | - | - | -
MG2tex: magnesium diffusion extracellular to periplasm | magnesium [extracellular space] <=> magnesium [periplasm] | several | - | - | -
MG2abcpp: magnesium transport via ABC system, periplasmatic | ATP [cytosol] + H2O [cytosol] + magnesium [periplasm] => ADP [cytosol] + H+ [cytosol] + magnesium [cytosol] + phosphate [cytosol] | several | - | - | -
MGt5pp: magnesium transport in/out via permease (no H+), periplasmatic | magnesium [cytosol] <=> magnesium [periplasm] | several | - | - | -
MN2tex: Mn2+ diffusion extracellular to periplasm | Mn2+ [extracellular space] <=> Mn2+ [periplasm] | several | - | - | -
MNt2pp: manganese transport in via proton symport, periplasmatic | H+ [periplasm] + Mn2+ [periplasm] => H+ [cytosol] + Mn2+ [cytosol] | several | - | - | -
MNLtex: D-Mannitol diffusion extracellular to periplasm | D-Mannitol [extracellular space] <=> D-Mannitol [periplasm] | several | - | - | -
MNLptspp: mannitol transport via PEP:Pyr PTS, periplasmatic | D-Mannitol [periplasm] + Phosphoenolpyruvate [cytosol] => D-Mannitol 1-phosphate [cytosol] + Pyruvate [cytosol] | several | - | - | -
MOPStex: 3-(n-Morpholino)Propanesulfonic Acid diffusion extracellular to periplasm | 3-(n-Morpholino)Propanesulfonic Acid [extracellular space] <=> 3-(n-Morpholino)Propanesulfonic Acid [periplasm] | several | - | - | -
MOPSabcpp: MOPS transport via ABC system, periplasmatic | ATP [cytosol] + H2O [cytosol] + 3-(n-Morpholino)Propanesulfonic Acid [periplasm] => ADP [cytosol] + H+ [cytosol] + 3-(n-Morpholino)Propanesulfonic Acid [cytosol] + phosphate [cytosol] | several | - | - | -
MQN7tex: Menaquinone 7 diffusion extracellular to periplasm | Menaquinone 7 [extracellular space] <=> Menaquinone 7 [periplasm] | several | - | - | -
MK7tepp: Menaquinone secretion (menaquinone 7), periplasmatic | Menaquinone 7 [periplasm] => Menaquinone 7 [cytosol] | several | - | - | -
MSO3tex: methanesulfonate diffusion extracellular to periplasm | methanesulfonate [extracellular space] <=> methanesulfonate [periplasm] | several | - | - | -
MSO3abcpp: methanesulfonate transport via ABC system (periplasm), periplasmatic | ATP [cytosol] + H2O [cytosol] + methanesulfonate [periplasm] => ADP [cytosol] + H+ [cytosol] + methanesulfonate [cytosol] + phosphate [cytosol] | several | - | - | -
NA1tex: Sodium diffusion extracellular to periplasm | Sodium [extracellular space] <=> Sodium [periplasm] | several | - | - | -
NAt3_1pp: Sodium Proton Antiporter (H:Na Is 1:1), periplasmatic | H+ [periplasm] + Sodium [cytosol] <=> H+ [cytosol] + Sodium [periplasm] | several | - | - | -
NH4tbpp: Transport of Ammonium ion, periplasmatic | Ammonium [periplasm] <=> Ammonium [cytosol] | several | - | - | -
NH4tex: Ammonium diffusion extracellular to periplasm | Ammonium [extracellular space] <=> Ammonium [periplasm] | several | - | - | -
NI2tex: nickel diffusion extracellular to periplasm | nickel [extracellular space] <=> nickel [periplasm] | several | - | - | -
NIabcpp: nickel transport via ABC system, periplasmatic | ATP [cytosol] + H2O [cytosol] + nickel [periplasm] => ADP [cytosol] + H+ [cytosol] + nickel [cytosol] + phosphate [cytosol] | several | - | - | -
NMNtex: NMN diffusion extracellular to periplasm | NMN [extracellular space] <=> NMN [periplasm] | several | - | - | -
NMNPpp: NMN permease, periplasmatic | NMN [periplasm] => NMN [cytosol] | several | - | - | -
NO2tex: Nitrite diffusion extracellular to periplasm | Nitrite [extracellular space] <=> Nitrite [periplasm] | several | - | - | -
NO2t2rpp: nitrite transport in via proton symport, reversible, periplasmatic | H+ [periplasm] + Nitrite [periplasm] <=> H+ [cytosol] + Nitrite [cytosol] | several | - | - | -
NO3tex: Nitrate diffusion extracellular to periplasm | Nitrate [extracellular space] <=> Nitrate [periplasm] | several | - | - | -
NO3abcpp: nitrate transport via ABC system, periplasmatic | ATP [cytosol] + H2O [cytosol] + Nitrate [periplasm] => ADP [cytosol] + H+ [cytosol] + Nitrate [cytosol] + phosphate [cytosol] | several | 3.6.3.26 | - | -
NO3t2pp: nitrate transport in via proton symport, periplasmatic | H+ [periplasm] + Nitrate [periplasm] => H+ [cytosol] + Nitrate [cytosol] | several | - | - | -
O2t5ipp: O2 transport in via diffusion, periplasmatic | O2 [periplasm] => O2 [cytosol] | several | - | - | -
O2tex: O2 diffusion extracellular to periplasm | O2 [extracellular space] <=> O2 [periplasm] | several | - | - | -
OCDCAtex: octadecanoate (n-C18:0) diffusion extracellular to periplasm | octadecanoate (n-C18:0) [extracellular space] <=> octadecanoate (n-C18:0) [periplasm] | several | - | - | -
OCDCAt2pp: Octadecanoate transport via proton symport, periplasmatic | H+ [periplasm] + octadecanoate (n-C18:0) [periplasm] => H+ [cytosol] + octadecanoate (n-C18:0) [cytosol] | several | - | - | -
OXAtepp: Oxalate secretion by diffusion, periplasmatic | oxalate(2-) [cytosol] => oxalate(2-) [periplasm] | several | - | - | -
OXAtex: oxalate(2-) diffusion extracellular to periplasm | oxalate(2-) [extracellular space] <=> oxalate(2-) [periplasm] | several | - | - | -
PBtex: Lead diffusion extracellular to periplasm | Lead [extracellular space] <=> Lead [periplasm] | several | - | - | -
PBtpp: Lead (Pb+2) ABC transporter, periplasmatic | ATP [cytosol] + H2O [cytosol] + Lead [cytosol] => ADP [cytosol] + H+ [cytosol] + Lead [periplasm] + phosphate [cytosol] | several | - | - | -
PHEMEtex: Protoheme diffusion extracellular to periplasm | Protoheme [extracellular space] <=> Protoheme [periplasm] | several | - | - | -
HEMEtipp: Heme transport via ABC system, periplasmatic | ATP [cytosol] + H2O [cytosol] + Protoheme [periplasm] => ADP [cytosol] + H+ [cytosol] + Protoheme [cytosol] + phosphate [cytosol] | several | - | - | -
PHE_Ltex: L-phenylalanine diffusion extracellular to periplasm | L-phenylalanine [extracellular space] <=> L-phenylalanine [periplasm] | several | - | - | -
PHEt2rpp: L-phenylalanine reversible transport via proton symport, periplasmatic | H+ [periplasm] + L-phenylalanine [periplasm] <=> H+ [cytosol] + L-phenylalanine [cytosol] | several | - | - | -
PIabcpp: phosphate transport via ABC system, periplasmatic | ATP [cytosol] + H2O [cytosol] + phosphate [periplasm] => ADP [cytosol] + H+ [cytosol] + 2 phosphate [cytosol] | several | - | - | -
PIt6bpp: Transport of Orthophosphate, periplasmatic | H+ [periplasm] + phosphate [periplasm] <=> H+ [cytosol] + phosphate [cytosol] | several | - | - | -
PItex: hydrogenphosphate diffusion extracellular to periplasm | phosphate [extracellular space] <=> phosphate [periplasm] | several | - | - | -
PPItepp: Diphosphate exporter, periplasmatic | Diphosphate [cytosol] => Diphosphate [periplasm] | several | - | - | -
PPItex: Diphosphate diffusion extracellular to periplasm | Diphosphate [extracellular space] <=> Diphosphate [periplasm] | several | - | - | -
PRO_Ltex: L-proline diffusion extracellular to periplasm | L-proline [extracellular space] <=> L-proline [periplasm] | several | - | - | -
PROPAT4tepp: Transport of Proline via Pat4, periplasmatic | L-proline [periplasm] <=> L-proline [cytosol] | several | - | - | -
PROt2pp: L proline transport in via proton symport, periplasmatic | H+ [periplasm] + L-proline [periplasm] => H+ [cytosol] + L-proline [cytosol] | several | - | - | -
PTRCtex: Putrescine diffusion extracellular to periplasm | Putrescine [extracellular space] <=> Putrescine [periplasm] | several | - | - | -
PTRCabcpp: Putrescine-ABC transport, periplasmatic | ATP [cytosol] + H2O [cytosol] + Putrescine [periplasm] => ADP [cytosol] + H+ [cytosol] + phosphate [cytosol] + Putrescine [cytosol] | several | 3.6.3.31 | - | -
RIB_Dtex: D-ribose diffusion extracellular to periplasm | D-ribose [extracellular space] <=> D-ribose [periplasm] | several | - | - | -
RIBabcpp: D-ribose transport via ABC system, periplasmatic | ATP [cytosol] + H2O [cytosol] + D-ribose [periplasm] => ADP [cytosol] + H+ [cytosol] + phosphate [cytosol] + D-ribose [cytosol] | several | 3.6.3.17 | - | -
RIBABCtepp: D-ribose transport out via ABC system, periplasmatic | ATP [cytosol] + H2O [cytosol] + D-ribose [cytosol] => ADP [cytosol] + H+ [cytosol] + phosphate [cytosol] + D-ribose [periplasm] | several | - | - | -
SALCNtex: Salicin diffusion extracellular to periplasm | Salicin [extracellular space] <=> Salicin [periplasm] | several | - | - | -
SALCptspp: salicin transport via PEP:Pyr PTS, periplasmatic | Phosphoenolpyruvate [cytosol] + Salicin [periplasm] => Pyruvate [cytosol] + Salicin 6-phosphate [cytosol] | several | - | - | -
SBT_Dtex: D-glucitol diffusion extracellular to periplasm | D-glucitol [extracellular space] <=> D-glucitol [periplasm] | several | - | - | -
SBTptspp: D sorbitol transport via PEPPyr PTS, periplasmatic | Phosphoenolpyruvate [cytosol] + D-glucitol [periplasm] => Pyruvate [cytosol] + D-Sorbitol 6-phosphate [cytosol] | several | - | - | -
SER_Ltex: L-serine diffusion extracellular to periplasm | L-serine [extracellular space] <=> L-serine [periplasm] | several | - | - | -
SERt2rpp: L-serine reversible transport via proton symport, periplasmatic | H+ [periplasm] + L-serine [periplasm] <=> H+ [cytosol] + L-serine [cytosol] | several | - | - | -
SHEMEtex: Siroheme diffusion extracellular to periplasm | Siroheme [extracellular space] <=> Siroheme [periplasm] | several | - | - | -
SHEMEabcpp: Siroheme transport via ABC system, periplasmatic | ATP [cytosol] + H2O [cytosol] + Siroheme [periplasm] => ADP [cytosol] + H+ [cytosol] + phosphate [cytosol] + Siroheme [cytosol] | several | - | - | -
SO4tex: sulfate diffusion extracellular to periplasm | sulfate [extracellular space] <=> sulfate [periplasm] | several | - | - | -
SO4t2pp: sulfate transport in via proton symport, periplasmatic | H+ [periplasm] + sulfate [periplasm] <=> H+ [cytosol] + sulfate [cytosol] | several | - | - | -
SULabcpp: sulfate transport via ABC system, periplasmatic | ATP [cytosol] + H2O [cytosol] + sulfate [periplasm] => ADP [cytosol] + H+ [cytosol] + phosphate [cytosol] + sulfate [cytosol] | several | 3.6.3.25 | - | -
SPMDtex: Spermidine diffusion extracellular to periplasm | Spermidine [extracellular space] <=> Spermidine [periplasm] | several | - | - | -
SPMDabcpp: spermidine transport via ABC system, periplasmatic | ATP [cytosol] + H2O [cytosol] + Spermidine [periplasm] => ADP [cytosol] + H+ [cytosol] + phosphate [cytosol] + Spermidine [cytosol] | several | 3.6.3.31 | - | -
SUCCtex: Succinate diffusion extracellular to periplasm | Succinate [extracellular space] <=> Succinate [periplasm] | several | - | - | -
SUCCt2_2pp: succinate transport via proton symport (2 H), periplasmatic | 2 H+ [periplasm] + Succinate [periplasm] => 2 H+ [cytosol] + Succinate [cytosol] | several | - | - | -
SUCCt2rpp: succinate transport via proton symport, periplasmatic | H+ [periplasm] + Succinate [periplasm] <=> H+ [cytosol] + Succinate [cytosol] | several | - | - | -
SUCRtex: Sucrose diffusion extracellular to periplasm | Sucrose [extracellular space] <=> Sucrose [periplasm] | several | - | - | -
SUCptspp: sucrose transport via PEP:Pyr PTS, periplasmatic | Phosphoenolpyruvate [cytosol] + Sucrose [periplasm] => Pyruvate [cytosol] + Sucrose 6-phosphate [cytosol] | several | - | - | -
SULFACtex: sulfoacetate diffusion extracellular to periplasm | sulfoacetate [extracellular space] <=> sulfoacetate [periplasm] | several | - | - | -
SULFACabcpp: sulfoacetate transport via ABC system, periplasmatic | ATP [cytosol] + H2O [cytosol] + sulfoacetate [periplasm] => ADP [cytosol] + H+ [cytosol] + phosphate [cytosol] + sulfoacetate [cytosol] | several | - | - | -
TAURtex: Taurine diffusion extracellular to periplasm | Taurine [extracellular space] <=> Taurine [periplasm] | several | - | - | -
TAURabcpp: taurine transport via ABC system, periplasmatic | ATP [cytosol] + H2O [cytosol] + Taurine [periplasm] => ADP [cytosol] + H+ [cytosol] + phosphate [cytosol] + Taurine [cytosol] | several | 3.6.3.36 | - | -
THMtex: Thiamin diffusion extracellular to periplasm | Thiamin [extracellular space] <=> Thiamin [periplasm] | several | - | - | -
THMabcpp: thiamine transport via ABC system, periplasmatic | ATP [cytosol] + H2O [cytosol] + Thiamin [periplasm] => ADP [cytosol] + H+ [cytosol] + phosphate [cytosol] + Thiamin [cytosol] | several | - | - | -
THMt3pp: Thiamine Transport in via Proton Antiport, periplasmatic | H+ [cytosol] + Thiamin [periplasm] <=> H+ [periplasm] + Thiamin [cytosol] | several | - | - | -
TREtex: Trehalose diffusion extracellular to periplasm | Trehalose [extracellular space] <=> Trehalose [periplasm] | several | - | - | -
TREptspp: trehalose transport via PEP:Pyr PTS, periplasmatic | Phosphoenolpyruvate [cytosol] + Trehalose [periplasm] => Pyruvate [cytosol] + alpha,alpha-Trehalose 6-phosphate [cytosol] | several | 2.7.1.69 | - | -
TSULtex: thiosulfate(2-) diffusion extracellular to periplasm | thiosulfate(2-) [extracellular space] <=> thiosulfate(2-) [periplasm] | several | - | - | -
TSULabcpp: thiosulfate transport via ABC system, periplasmatic | ATP [cytosol] + H2O [cytosol] + thiosulfate(2-) [periplasm] => ADP [cytosol] + H+ [cytosol] + phosphate [cytosol] + thiosulfate(2-) [cytosol] | several | 3.6.3.25 | - | -
TTDCAtex: tetradecanoate (n-C14:0) diffusion extracellular to periplasm | tetradecanoate (n-C14:0) [extracellular space] <=> tetradecanoate (n-C14:0) [periplasm] | several | - | - | -
TTDCAtrpp: Tetradecanoate (Transport), periplasmatic | tetradecanoate (n-C14:0) [periplasm] <=> tetradecanoate (n-C14:0) [cytosol] | several | - | - | -
TYR_Ltex: L-tyrosine diffusion extracellular to periplasm | L-tyrosine [extracellular space] <=> L-tyrosine [periplasm] | several | - | - | -
TYRt2rpp: L-tyrosine reversible transport via proton symport, periplasmatic | H+ [periplasm] + L-tyrosine [periplasm] <=> H+ [cytosol] + L-tyrosine [cytosol] | several | - | - | -
URAtex: uracil diffusion extracellular to periplasm | uracil [extracellular space] <=> uracil [periplasm] | several | - | - | -
URAt2pp: uracil transport in via proton symport, periplasmatic | H+ [periplasm] + uracil [periplasm] => H+ [cytosol] + uracil [cytosol] | several | - | - | -
VAL_Ltex: L-valine diffusion extracellular to periplasm | L-valine [extracellular space] <=> L-valine [periplasm] | several | - | - | -
VALabcpp: L-valine transport via ABC system, periplasmatic | ATP [cytosol] + H2O [cytosol] + L-valine [periplasm] => ADP [cytosol] + H+ [cytosol] + phosphate [cytosol] + L-valine [cytosol] | several | - | - | -
XANtex: Xanthine diffusion extracellular to periplasm | Xanthine [extracellular space] <=> Xanthine [periplasm] | several | - | - | -
XANt2rpp: xanthine transport in via proton symport, periplasmatic | H+ [periplasm] + Xanthine [periplasm] <=> H+ [cytosol] + Xanthine [cytosol] | several | - | - | -